# Amino acid metabolism > glutamate group amino acid biosynthesis > glutamate-derived amino acids > ornithine biosynthesis > N-acetylglutamate kinase complex

Organism: Solanum tuberosum
Source: MapMan bin assignment (Mercator4 v7, UniTato)

Amino acid metabolism > glutamate group amino acid biosynthesis > glutamate-derived amino acids > ornithine biosynthesis > N-acetylglutamate kinase complex > N-acetylglutamate kinase *(NAGK) (1):
Soltu.DM.11G008520

Amino acid metabolism > glutamate group amino acid biosynthesis > glutamate-derived amino acids > ornithine biosynthesis > N-acetylglutamate kinase complex > regulatory PII nitrogen sensor protein *(GLB1) (1):
Soltu.DM.06G000320

Identifier: 4.1.1.1.2
Parent bin: Amino acid metabolism > glutamate group amino acid biosynthesis > glutamate-derived amino acids > ornithine biosynthesis
Child terms with annotated genes: Amino acid metabolism > glutamate group amino acid biosynthesis > glutamate-derived amino acids > ornithine biosynthesis > N-acetylglutamate kinase complex > N-acetylglutamate kinase *(NAGK) (1); Amino acid metabolism > glutamate group amino acid biosynthesis > glutamate-derived amino acids > ornithine biosynthesis > N-acetylglutamate kinase complex > regulatory PII nitrogen sensor protein *(GLB1) (1)
